Pathway: Virion - Ebolavirus, Lyssavirus and Morbillivirus - Agelaius tricolor (tricolored blackbird)
KEGG pathway atrc03265
Organism: Agelaius tricolor (tricolored blackbird) (Eukaryotes > Animals > Birds > Passeriformes)
Projected from a reference pathway through KEGG orthologs, so not all of it need apply to this organism.
Only part of this genome's gene assignments is listed here.
Class: Genetic Information Processing > Information processing in viruses

Genes
* NGFR (139601755): tumor necrosis factor receptor superfamily member 16 [K02583]
* CHRNA1 (139593455): nicotinic acetylcholine receptor alpha-1 [K04803]
* NCAM2 (139593054): neural cell adhesion molecule [K06491]
* NCAM1 (139601005): neural cell adhesion molecule [K06491]
* 139584948: signaling lymphocytic activation molecule family member 1 [K06536]
* 139585925: C-type lectin domain family 4 member L/M [K06563]
* NECTIN4 (139586989): poliovirus receptor-related 4 [K06593]
* NPC1 (139585479): NPC intracellular cholesterol transporter 1 [K12385]
